L-histidine biosynthesis in Rosistilla oblonga

Class: Amino-acid biosynthesis. Proteins placed by automatic annotation (unreviewed entries).

Sub-pathway: L-histidine from 5-phospho-alpha-D-ribose 1-diphosphate
Step 1 of 9: ATP phosphoribosyltransferase (EC 2.4.2.17). Genes: hisG (Mal33_48360, A0A518J0E1)
  1-(5-phospho-beta-D-ribosyl)-ATP + diphosphate = 5-phospho-alpha-D-ribose 1-diphosphate + ATP [RHEA:18473]
Step 2 of 9: phosphoribosyl-ATP diphosphatase (EC 3.6.1.31). Genes: hisE (Mal33_48350, A0A518J0E6)
  1-(5-phospho-beta-D-ribosyl)-ATP + H2O = 1-(5-phospho-beta-D-ribosyl)-5'-AMP + diphosphate + H(+) [RHEA:22828]
Step 3 of 9: phosphoribosyl-AMP cyclohydrolase (EC 3.5.4.19); phosphoribosyl-ATP diphosphatase (EC 3.6.1.31). Genes: hisI (Mal33_33220, A0A518IW50)
  1-(5-phospho-beta-D-ribosyl)-5'-AMP + H2O = 1-(5-phospho-beta-D-ribosyl)-5-[(5-phospho-beta-D-ribosylamino)methylideneamino]imidazole-4-carboxamide [RHEA:20049]
  1-(5-phospho-beta-D-ribosyl)-ATP + H2O = 1-(5-phospho-beta-D-ribosyl)-5'-AMP + diphosphate + H(+) [RHEA:22828]
Step 4 of 9: 1-(5-phosphoribosyl)-5-[(5-phosphoribosylamino)methylideneamino]imidazole-4-carboxamide isomerase (EC 5.3.1.16). Genes: hisA (Mal33_32340, A0A518IVW7)
  1-(5-phospho-beta-D-ribosyl)-5-[(5-phospho-beta-D-ribosylamino)methylideneamino]imidazole-4-carboxamide = 5-[(5-phospho-1-deoxy-D-ribulos-1-ylimino)methylamino]-1-(5-phospho-beta-D-ribosyl)imidazole-4-carboxamide [RHEA:15469]
Step 5 of 9: imidazole glycerol-phosphate synthase (EC 4.3.2.10). Genes: hisF_1 (Mal33_11920, A0A518IQ74), hisF_2 (Mal33_17670, A0A518IRR7)
  5-[(5-phospho-1-deoxy-D-ribulos-1-ylimino)methylamino]-1-(5-phospho-beta-D-ribosyl)imidazole-4-carboxamide + L-glutamine = D-erythro-1-(imidazol-4-yl)glycerol 3-phosphate + 5-amino-1-(5-phospho-beta-D-ribosyl)imidazole-4-carboxamide + L-glutamate + H(+) [RHEA:24793]
Step 5 of 9: imidazole glycerol-phosphate synthase (EC 4.3.2.10); glutaminase (EC 3.5.1.2). Genes: hisH1_1 (Mal33_11910, A0A518IQ55), hisH1_2 (Mal33_38270, A0A518IXJ3)
  5-[(5-phospho-1-deoxy-D-ribulos-1-ylimino)methylamino]-1-(5-phospho-beta-D-ribosyl)imidazole-4-carboxamide + L-glutamine = D-erythro-1-(imidazol-4-yl)glycerol 3-phosphate + 5-amino-1-(5-phospho-beta-D-ribosyl)imidazole-4-carboxamide + L-glutamate + H(+) [RHEA:24793]
  L-glutamine + H2O = L-glutamate + NH4(+) [RHEA:15889]
Step 6 of 9: imidazoleglycerol-phosphate dehydratase (EC 4.2.1.19). Genes: hisB (Mal33_04050, A0A518IMY6)
  D-erythro-1-(imidazol-4-yl)glycerol 3-phosphate = 3-(imidazol-4-yl)-2-oxopropyl phosphate + H2O [RHEA:11040]
Step 7 of 9: histidinol-phosphate transaminase (EC 2.6.1.9). Genes: hisC (Mal33_04220, A0A518IN04)
  L-histidinol phosphate + 2-oxoglutarate = 3-(imidazol-4-yl)-2-oxopropyl phosphate + L-glutamate [RHEA:23744]
Step 8 of 9: histidinol-phosphatase (EC 3.1.3.15). Genes: hisK (Mal33_46880, A0A518IZZ0)
  L-histidinol phosphate + H2O = L-histidinol + phosphate [RHEA:14465]
Step 9 of 9: histidinol dehydrogenase (EC 1.1.1.23). Genes: hisD (Mal33_04230, A0A518IN05)
  L-histidinol + 2 NAD(+) + H2O = L-histidine + 2 NADH + 3 H(+) [RHEA:20641]
